Organism: Campylobacter ureolyticus ACS-301-V-Sch3b. Proteins placed by automatic annotation (unreviewed entries).

Member: UDP-N-acetylmuramate dehydrogenase (EC 1.3.1.98). Genes: murB (HMPREF9309_00259, S3YPP0)
  UDP-N-acetyl-alpha-D-muramate + NADP(+) = UDP-N-acetyl-3-O-(1-carboxyvinyl)-alpha-D-glucosamine + NADPH + H(+) [RHEA:12248]
Member: UDP-N-acetylmuramoyl-L-alanine--D-glutamate ligase (EC 6.3.2.9). Genes: murD (HMPREF9309_00572, S3XUQ7)
  UDP-N-acetyl-alpha-D-muramoyl-L-alanine + D-glutamate + ATP = UDP-N-acetyl-alpha-D-muramoyl-L-alanyl-D-glutamate + ADP + phosphate + H(+) [RHEA:16429]
Member: UDP-N-acetylglucosamine 1-carboxyvinyltransferase (EC 2.5.1.7). Genes: murA (HMPREF9309_01586, S3XDV1)
  phosphoenolpyruvate + UDP-N-acetyl-alpha-D-glucosamine = UDP-N-acetyl-3-O-(1-carboxyvinyl)-alpha-D-glucosamine + phosphate [RHEA:18681]
Member: UDP-N-acetylmuramate--L-alanine ligase (EC 6.3.2.8). Genes: HMPREF9309_00163 (S3XHN1)
  UDP-N-acetyl-alpha-D-muramate + L-alanine + ATP = UDP-N-acetyl-alpha-D-muramoyl-L-alanine + ADP + phosphate + H(+) [RHEA:23372]
Member: UDP-N-acetylmuramoyl-L-alanyl-D-glutamate--2,6-diaminopimelate ligase (EC 6.3.2.13). Genes: murE (HMPREF9309_00315, S3YNG5)
  UDP-N-acetyl-alpha-D-muramoyl-L-alanyl-D-glutamate + meso-2,6-diaminopimelate + ATP = UDP-N-acetyl-alpha-D-muramoyl-L-alanyl-gamma-D-glutamyl-meso-2,6-diaminopimelate + ADP + phosphate + H(+) [RHEA:23676]
Member: peptidoglycan glycosyltransferase (EC 2.4.99.28). Genes: HMPREF9309_01547 (S3XQ49), HMPREF9309_01577 (S3XQ94)
  [GlcNAc-(1->4)-Mur2Ac(oyl-L-Ala-gamma-D-Glu-L-Lys-D-Ala-D-Ala)](n)-di-trans,octa-cis-undecaprenyl diphosphate + beta-D-GlcNAc-(1->4)-Mur2Ac(oyl-L-Ala-gamma-D-Glu-L-Lys-D-Ala-D-Ala)-di-trans,octa-cis-undecaprenyl diphosphate = [GlcNAc-(1->4)-Mur2Ac(oyl-L-Ala-gamma-D-Glu-L-Lys-D-Ala-D-Ala)](n+1)-di-trans,octa-cis-undecaprenyl diphosphate + di-trans,octa-cis-undecaprenyl diphosphate + H(+) [RHEA:23708]
Member: phospho-N-acetylmuramoyl-pentapeptide-transferase (EC 2.7.8.13). Genes: mraY (HMPREF9309_00571, S3XI93)
  UDP-N-acetyl-alpha-D-muramoyl-L-alanyl-gamma-D-glutamyl-meso-2,6-diaminopimeloyl-D-alanyl-D-alanine + di-trans,octa-cis-undecaprenyl phosphate = di-trans,octa-cis-undecaprenyl diphospho-N-acetyl-alpha-D-muramoyl-L-alanyl-D-glutamyl-meso-2,6-diaminopimeloyl-D-alanyl-D-alanine + UMP [RHEA:28386]
Member: undecaprenyldiphospho-muramoylpentapeptide beta-N-acetylglucosaminyltransferase (EC 2.4.1.227). Genes: murG (HMPREF9309_01096, S3XCI8)
  di-trans,octa-cis-undecaprenyl diphospho-N-acetyl-alpha-D-muramoyl-L-alanyl-D-glutamyl-meso-2,6-diaminopimeloyl-D-alanyl-D-alanine + UDP-N-acetyl-alpha-D-glucosamine = di-trans,octa-cis-undecaprenyl diphospho-[N-acetyl-alpha-D-glucosaminyl-(1->4)]-N-acetyl-alpha-D-muramoyl-L-alanyl-D-glutamyl-meso-2,6-diaminopimeloyl-D-alanyl-D-alanine + UDP + H(+) [RHEA:31227]
Other members. Genes: murJ (HMPREF9309_01246, S3XD33)

Pathway: peptidoglycan biosynthesis (cell wall biogenesis) in Campylobacter ureolyticus ACS-301-V-Sch3b.
